Organism: Tessaracoccus bendigoensis DSM 12906. Proteins placed by automatic annotation (unreviewed entries).

Sub-pathway: D-glyceraldehyde 3-phosphate and acetaldehyde from 2-deoxy-alpha-D-ribose 1-phosphate
Step 2 of 2: deoxyribose-phosphate aldolase (EC 4.1.2.4). Genes: deoC (SAMN02745244_02452, A0A1M6J3I2)
  2-deoxy-D-ribose 5-phosphate = D-glyceraldehyde 3-phosphate + acetaldehyde [RHEA:12821]

Pathway: 2-deoxy-D-ribose 1-phosphate degradation (carbohydrate degradation) in Tessaracoccus bendigoensis DSM 12906.
